L-proline biosynthesis in Cupriavidus nantongensis

Class: Amino-acid biosynthesis. Proteins placed by automatic annotation (unreviewed entries).

Sub-pathway: L-glutamate 5-semialdehyde from L-glutamate
Step 1 of 2: glutamate 5-kinase (EC 2.7.2.11). Genes: proB (A2G96_20040, A0A142JP56)
  L-glutamate + ATP = L-glutamyl 5-phosphate + ADP [RHEA:14877]
Step 2 of 2: glutamate-5-semialdehyde dehydrogenase (EC 1.2.1.41). Genes: proA (A2G96_19540, A0A142JNW1)
  L-glutamate 5-semialdehyde + phosphate + NADP(+) = L-glutamyl 5-phosphate + NADPH + H(+) [RHEA:19541]

Sub-pathway: L-proline from L-glutamate 5-semialdehyde
Step 1 of 1: pyrroline-5-carboxylate reductase (EC 1.5.1.2). Genes: proC (A2G96_19390, A0A142JNT2)
  L-proline + NAD(+) = (S)-1-pyrroline-5-carboxylate + NADH + 2 H(+) [RHEA:14105]
  L-proline + NADP(+) = (S)-1-pyrroline-5-carboxylate + NADPH + 2 H(+) [RHEA:14109]
